MapMan bin: RNA biosynthesis > transcriptional regulation > WRKY transcription factor activity > transcription factor (WRKY)
Species: Lotus japonicus
Database: MapMan bin assignment (MapMan store resource 543)
Identifier: 15.5.22.1
Parent bin: RNA biosynthesis > transcriptional regulation > WRKY transcription factor activity

Genes assigned to this bin (77):
- lotjagi1g1v0008300
- lotjagi1g1v0020300
- lotjagi1g1v0025800
- lotjagi1g1v0042600
- lotjagi1g1v0111800
- lotjagi1g1v0131900_lc
- lotjagi1g1v0215700
- lotjagi1g1v0281800
- lotjagi1g1v0305600
- lotjagi1g1v0305900
- lotjagi1g1v0312500
- lotjagi1g1v0312800
- lotjagi1g1v0378000
- lotjagi1g1v0395200
- lotjagi1g1v0449400
- lotjagi1g1v0457600
- lotjagi1g1v0481400
- lotjagi1g1v0481700
- lotjagi1g1v0485300
- lotjagi1g1v0493400
- lotjagi1g1v0499700
- lotjagi1g1v0506800
- lotjagi1g1v0578800
- lotjagi1g1v0626900
- lotjagi1g1v0694700
- lotjagi1g1v0712900
- lotjagi1g1v0754400
- lotjagi1g1v0759200
- lotjagi2g1v0115500
- lotjagi2g1v0115600
- lotjagi2g1v0229400
- lotjagi2g1v0296400
- lotjagi2g1v0299300
- lotjagi3g1v0004200
- lotjagi3g1v0051600
- lotjagi3g1v0068600
- lotjagi3g1v0186500
- lotjagi3g1v0201800
- lotjagi3g1v0239000
- lotjagi3g1v0330600
- lotjagi3g1v0349800
- lotjagi3g1v0387900
- lotjagi3g1v0393500
- lotjagi3g1v0468600
- lotjagi4g1v0025500
- lotjagi4g1v0029000
- lotjagi4g1v0060200_lc
- lotjagi4g1v0077000
- lotjagi4g1v0088100_lc
- lotjagi4g1v0101500
- lotjagi4g1v0139600_lc
- lotjagi4g1v0139700_lc
- lotjagi4g1v0247200
- lotjagi4g1v0287800
- lotjagi4g1v0307700
- lotjagi4g1v0332500
- lotjagi4g1v0379800
- lotjagi4g1v0404700
- lotjagi4g1v0430300
- lotjagi4g1v0433600
- lotjagi5g1v0029900
- lotjagi5g1v0047800
- lotjagi5g1v0051000
- lotjagi5g1v0051100
- lotjagi5g1v0062900_lc
- lotjagi5g1v0066700
- lotjagi5g1v0176000
- lotjagi5g1v0243200
- lotjagi5g1v0295800_lc
- lotjagi5g1v0343000_lc
- lotjagi6g1v0149300
- lotjagi6g1v0155700
- lotjagi6g1v0203800
- lotjagi6g1v0233400
- lotjagi6g1v0260100
- lotjagi6g1v0264600
- lotjagi6g1v0292300
